Glycogen metabolism in Bubo bubo

Class: Glycan biosynthesis. Proteins placed by automatic annotation (unreviewed entries).

Other members. Genes: ENSBOBG00000000281.1 (A0A8C0E683), ENSBOBG00000007819.1 (A0A8C0F364), ENSBOBG00000012088.1 (A0A8C0FLC7)
